One subsystem of EMBL GEMs Lentzea albida DSM 44437, a genome-scale metabolic model of Lentzea albida DSM 44437: 19 reactions and 27 genes.
The model file names no subsystems; reactions are grouped by the subsystem or pathway that their identifiers have in BiGG, VMH, KEGG or MetaCyc, so a group may be only a fragment of its pathway.

1. 3-hydroxyisobutyryl-CoA hydrolase, EC 3.1.2.4
   H2O + (S)-3-Hydroxyisobutyryl-CoA -> CoA + H+ + 3-Hydroxy-2-methylpropanoate  (cytosol)
   Genes: WP_089913570.1

2. 3-hydroxyisobutyrate dehydrogenase, EC 1.1.1.35
   NAD+ + 3-Hydroxy-2-methylpropanoate -> H+ + NADH + (S)-Methylmalonate semialdehyde  (cytosol)

3. Acetolactate synthase, EC 2.2.1.6
   H+ + 2 Pyruvate -> (S)-2-Acetolactate + CO2  (cytosol)
   Genes: (WP_030467896.1 and WP_089919939.1) or (WP_030467896.1 and WP_089925593.1) or (WP_089922437.1 and WP_089923396.1)

4. Acyl CoA dehydrogenase  isobutyryl CoA, EC 1.3.99.2
   O2 + 2 Isobutyryl-CoA -> 2 H2O + 2 2-Methylprop-2-enoyl-CoA  (cytosol)
   Genes: WP_089919279.1 or WP_089927191.1

5. Dihydroxy-acid dehydratase (2,3-dihydroxy-3-methylbutanoate), EC 4.2.1.9
   (R)-2,3-Dihydroxy-3-methylbutanoate -> 3-Methyl-2-oxobutanoate + H2O  (cytosol)
   Genes: WP_089910517.1 or WP_089911268.1 or WP_089913952.1 or WP_089916323.1 or WP_089925582.1

6. 2-isopropylmalate synthase, EC 2.3.3.13
   3-Methyl-2-oxobutanoate + Acetyl-CoA + H2O -> 3-Carboxy-3-hydroxy-4-methylpentanoate + CoA + H+  (cytosol)
   Genes: WP_089908005.1 or WP_089917803.1 or WP_089925620.1

7. 2-isopropylmalate hydratase, EC 4.2.1.33
   2-Isopropylmaleate + H2O <-> 3-Carboxy-3-hydroxy-4-methylpentanoate  (cytosol)
   Genes: WP_089925638.1 and WP_089925641.1

8. Valine dehydrogenase, EC 1.4.1.23, 1.4.1.9
   H2O + NAD+ + L-Valine <-> 3-Methyl-2-oxobutanoate + H+ + NADH + Ammonium  (cytosol)
   Genes: WP_089909555.1

9. Valine transaminase, EC 2.6.1.6
   2-Oxoglutarate + L-Valine <-> 3-Methyl-2-oxobutanoate + L-Glutamate  (cytosol)
   Genes: WP_089922489.1

10. Isoleucine transaminase, EC 2.6.1.42
   2-Oxoglutarate + L-Isoleucine <-> (S)-3-Methyl-2-oxopentanoate + L-Glutamate  (cytosol)
   Genes: WP_089922489.1

11. Leucine transaminase, EC 2.6.1.67
   2-Oxoglutarate + L-Leucine <-> 4-Methyl-2-oxopentanoate + L-Glutamate  (cytosol)
   Genes: WP_089922489.1

12. L leucine dehydrogenase, EC 1.4.1.9
   H2O + L-Leucine + NAD+ <-> 4-Methyl-2-oxopentanoate + H+ + NADH + Ammonium  (cytosol)
   Genes: WP_089909555.1

13. 3-isopropylmalate dehydrogenase, EC 1.1.1.85
   3-Carboxy-2-hydroxy-4-methylpentanoate + NAD+ -> 3-Carboxy-4-methyl-2-oxopentanoate + H+ + NADH  (cytosol)
   Genes: WP_089925743.1

14. 2-Oxo-4-methyl-3-carboxypentanoate decarboxylation, EC 1.1.1.85
   3-Carboxy-4-methyl-2-oxopentanoate + H+ -> 4-Methyl-2-oxopentanoate + CO2  (cytosol)
   Genes: none (spontaneous)

15. 3-isopropylmalate dehydratase, EC 4.2.1.33
   3-Carboxy-2-hydroxy-4-methylpentanoate <-> 2-Isopropylmaleate + H2O  (cytosol)
   Genes: WP_089925638.1 and WP_089925641.1

16. L-threonine deaminase, EC 4.3.1.19
   L-Threonine -> 2-Oxobutanoate + Ammonium  (cytosol)
   Genes: WP_089908582.1 or WP_089908585.1 or WP_089919204.1 or WP_089925486.1 or WP_089928118.1

17. 2-aceto-2-hydroxybutanoate synthase, EC 2.2.1.6
   2-Oxobutanoate + H+ + Pyruvate -> (S)-2-Aceto-2-hydroxybutanoate + CO2  (cytosol)
   Genes: WP_089922437.1 and WP_089923396.1

18. Ketol-acid reductoisomerase (2-Acetolactate), EC 1.1.1.86
   (S)-2-Aceto-2-hydroxybutanoate + H+ + NADPH <-> (R)-2,3-Dihydroxy-3-methylpentanoate + NADP+  (cytosol)
   Genes: WP_089925596.1

19. Dihydroxy-acid dehydratase (2,3-dihydroxy-3-methylpentanoate), EC 4.2.1.9
   (R)-2,3-Dihydroxy-3-methylpentanoate -> (S)-3-Methyl-2-oxopentanoate + H2O  (cytosol)
   Genes: WP_089910517.1 or WP_089911268.1 or WP_089913952.1 or WP_089925582.1

Subsystem: Valine, leucine, and isoleucine metabolism